A KEGG organism pathway
Organism: Mycobacterium haemophilum (Prokaryotes > Bacteria > Actinomycetota > Mycobacterium)
Genes are placed on KEGG's reference pathway by orthology. The organism may not use every step.

[Genes]
- B586_03985: endonuclease III [K10773; EC 3.2.2.-, 4.2.99.18]
- B586_15580: uracil-DNA glycosylase [K03648; EC 3.2.2.27]
- B586_04325: adenine glycosylase [K03575; EC 3.2.2.31]
- B586_12380: 3-methyladenine DNA glycosylase [K03652; EC 3.2.2.21]
- B586_06235: DNA lyase [K10563; EC 3.2.2.23, 4.2.99.18]
- B586_15490: 5-hydroxymethyluracil DNA glycosylase [K10563; EC 3.2.2.23, 4.2.99.18]
- B586_08810: DNA glycosylase [K05522; EC 3.2.2.-, 4.2.99.18]
- B586_08215: DNA-3-methyladenine glycosylase [K13529; EC 3.2.2.21]
- B586_07670: 3-methyladenine DNA glycosylase [K01246; EC 3.2.2.20]
- B586_07885: hypothetical protein [K21929; EC 3.2.2.27]
- B586_09625: uracil-DNA glycosylase [K21929; EC 3.2.2.27]
- B586_00200: exodeoxyribonuclease III [K01142; EC 3.1.11.2]
- B586_18900: endonuclease IV [K01151; EC 3.1.21.2]
- B586_12640: DNA polymerase I [K02335; EC 2.7.7.7]
- B586_15750: aromatic ring-opening dioxygenase LigA [K01972; EC 6.5.1.2]

Name of this pathway: Base excision repair - Mycobacterium haemophilum
KEGG pathway mhad03410
Class: Genetic Information Processing > Replication and repair
